Organism: Oceanisphaera profunda. Proteins placed by automatic annotation (unreviewed entries).

Sub-pathway: heme O from protoheme
Step 1 of 1: heme o synthase (EC 2.5.1.141). Genes: cyoE (CBP31_08480, A0A1Y0D541), cyoE (CBP31_06520, A0A1Y0D5F7)
  heme b + (2E,6E)-farnesyl diphosphate + H2O = Fe(II)-heme o + diphosphate [RHEA:28070]

Pathway: heme O biosynthesis (porphyrin-containing compound metabolism) in Oceanisphaera profunda.
